Organism: Qipengyuania marisflavi. Proteins placed by automatic annotation (unreviewed entries).

Member: 3-hydroxyisobutyrate dehydrogenase (EC 1.1.1.31). Genes: mmsB (FEV51_09555, A0A5S3P2U4)
  3-hydroxy-2-methylpropanoate + NAD(+) = 2-methyl-3-oxopropanoate + NADH + H(+) [RHEA:17681]

Pathway: L-valine degradation (amino-acid degradation) in Qipengyuania marisflavi.
